One subsystem of SRR22360834_bin.10 (ParkinsonLab/Chicken_microbiome), a genome-scale metabolic model of Candidatus Heritagella intestinalis: 19 reactions and 3 genes.

- H+ + Octanoyl-ACP + Malonyl-acyl-carrierprotein- -> CO2 + 3-oxodecanoyl-acp + ACP in the cytosol. Octanoyl-[acyl-carrier protein]:malonyl-[acyl-carrier-protein] C-acyltransferase (decarboxylating) (EC 2.3.1.179, 2.3.1.41), encoded by k141_30584_1024_2 or k141_40982_862_2. KEGG R04960; MetaNetX MNXR109251.
- H+ + Myristoyl-ACP + Malonyl-acyl-carrierprotein- -> CO2 + ACP + 3-oxohexadecanoyl-acp in the cytosol. Tetradecanoyl-[acyl-carrier protein]:malonyl-[acyl-carrier-protein] C-acyltransferase (decarboxylating) (EC 2.3.1.179, 2.3.1.41), encoded by k141_30584_1024_2 or k141_40982_862_2. KEGG R04968; MetaNetX MNXR109257.
- H+ + Dodecanoyl-ACP + Malonyl-acyl-carrierprotein- -> CO2 + ACP + 3-oxotetradecanoyl-acp in the cytosol. dodecanoyl-[acyl-carrier-protein]:malonyl-[acyl-carrier-protein] C-acyltransferase (decarboxylating) (EC 2.3.1.179, 2.3.1.41), encoded by k141_30584_1024_2 or k141_40982_862_2. KEGG R04726; MetaNetX MNXR109082.
- H+ + Butyryl-ACP + Malonyl-acyl-carrierprotein- -> CO2 + ACP + 3-Oxohexanoyl-[acp] in the cytosol. butyryl-[acyl-carrier protein]:malonyl-[acyl-carrier-protein] C-acyltransferase (decarboxylating) (EC 2.3.1.179, 2.3.1.41), encoded by k141_30584_1024_2 or k141_40982_862_2. KEGG R04952; MetaNetX MNXR109245.
- H+ + Decanoyl-ACP + Malonyl-acyl-carrierprotein- -> CO2 + ACP + 3-oxododecanoyl-acp in the cytosol. Decanoyl-[acyl-carrier protein]:malonyl-[acyl-carrier-protein] C-acyltransferase (decarboxylating) (EC 2.3.1.179, 2.3.1.41), encoded by k141_30584_1024_2 or k141_40982_862_2. KEGG R04963; MetaNetX MNXR109254.
- H+ + Hexanoyl-ACP + Malonyl-acyl-carrierprotein- -> CO2 + ACP + 3-oxooctanoyl-acp in the cytosol. hexanoyl-[acyl-carrier protein]:malonyl-[acyl-carrier-protein] C-acyltransferase (decarboxylating) (EC 2.3.1.179, 2.3.1.41), encoded by k141_30584_1024_2 or k141_40982_862_2. KEGG R04957; MetaNetX MNXR109248.
- H2O + Dodecanoyl-ACP -> H+ + ACP + ddca in the cytosol. Dodecanoyl-[acyl-carrier-protein] hydrolase (EC 3.1.2.21), encoded by k141_14324_2469_4067. KEGG R04014; MetaNetX MNXR108591.
- H+ + Malonyl-acyl-carrierprotein- + cis-dec-3-enoyl-[acyl-carrier protein] -> CO2 + ACP + 3-oxo-cis-dodec-5-enoyl-[acyl-carrier protein] in the cytosol. 3-oxoacyl-[acyl-carrier-protein] synthase (n-C12:1) (EC 2.3.1.179, 2.3.1.41), encoded by k141_30584_1024_2.
- H+ + Malonyl-acyl-carrierprotein- + cis-dodec-5-enoyl-[acyl-carrier protein] -> CO2 + ACP + 3-oxo-cis-myristol-7-eoyl-[acyl-carrier protein] in the cytosol. 3-oxoacyl-[acyl-carrier-protein] synthase (n-C14:1) (EC 2.3.1.179, 2.3.1.41), encoded by k141_30584_1024_2.
- H+ + Malonyl-acyl-carrierprotein- + Tetradecenoyl-ACP -> CO2 + ACP + 3-oxo-cis-palm-9-eoyl-[acyl-carrier protein] in the cytosol. 3-oxoacyl-[acyl-carrier-protein] synthase (n-C16:1) (EC 2.3.1.179, 2.3.1.41), encoded by k141_30584_1024_2.
- H+ + Malonyl-acyl-carrierprotein- + Palmitoyl-ACP -> CO2 + ACP + 3-Oxooctadecanoyl-[acyl-carrier protein] in the cytosol. 3-oxoacyl-[acyl-carrier-protein] synthase (n-C18:0) (EC 2.3.1.179, 2.3.1.41), encoded by k141_30584_1024_2.
- H+ + Malonyl-acyl-carrierprotein- + Hexadecenoyl-ACP -> CO2 + ACP + 3-oxo-cis-vacc-11-enoyl-[acyl-carrier protein] in the cytosol. 3-oxoacyl-[acyl-carrier-protein] synthase (n-C18:1) (EC 2.3.1.179, 2.3.1.41), encoded by k141_30584_1024_2.
- 12 H+ + 8 NADPH + 4 Malonyl-acyl-carrierprotein- + Iso-C6:0 ACP -> 4 H2O + 8 NADP + 4 CO2 + 4 ACP + Iso-C14:0 ACP in the cytosol. b-ketoacyl synthetase (Iso-C14:0) (EC 2.3.1.179, 2.3.1.41), encoded by k141_30584_1024_2.
- 12 H+ + 8 NADPH + 4 Malonyl-acyl-carrierprotein- + Iso-C7:0 ACP -> 4 H2O + 8 NADP + 4 CO2 + 4 ACP + iso-C15:0 ACP in the cytosol. b-ketoacyl synthetase (Iso-C15:0) (EC 2.3.1.179, 2.3.1.41), encoded by k141_30584_1024_2.
- 15 H+ + 10 NADPH + 5 Malonyl-acyl-carrierprotein- + Fatty Acid (n-C5:0 ACP) -> 5 H2O + 10 NADP + 5 CO2 + 5 ACP + pentadecanoyl-ACP (n-C15:0ACP) in the cytosol. b-ketoacyl synthetase (C15:0) (EC 2.3.1.179, 2.3.1.41), encoded by k141_30584_1024_2.
- 15 H+ + 10 NADPH + 5 Malonyl-acyl-carrierprotein- + Iso-C6:0 ACP -> 5 H2O + 10 NADP + 5 CO2 + 5 ACP + Iso-C16:0 ACP in the cytosol. b-ketoacyl synthetase (Iso-C16:0) (EC 2.3.1.179, 2.3.1.41), encoded by k141_30584_1024_2.
- 18 H+ + 12 NADPH + 6 Malonyl-acyl-carrierprotein- + Fatty Acid (n-C5:0 ACP) -> 6 H2O + 12 NADP + 6 CO2 + 6 ACP + heptadecanoyl-ACP (n-C17:0ACP) in the cytosol. b-ketoacyl synthetase (C17:0) (EC 2.3.1.179, 2.3.1.41), encoded by k141_30584_1024_2.
- H+ + Malonyl-acyl-carrierprotein- -> CO2 + Acetyl-ACP in the cytosol. MALONYL-ACPDECARBOX-RXN (EC 2.3.1.179, 2.3.1.41), encoded by k141_30584_1024_2.
- H+ + Malonyl-acyl-carrierprotein- + Acetyl-ACP -> CO2 + ACP + Acetoacetyl-ACP in the cytosol. Acyl-[acyl-carrier-protein]:malonyl-[acyl-carrier-protein] C-acyltransferase (decarboxylating) (EC 2.3.1.179, 2.3.1.41), encoded by k141_30584_1024_2 or k141_40982_862_2. KEGG R04355; MetaNetX MNXR100912.

Subsystem: stearate biosynthesis IV